A KEGG organism pathway
Organism: Methanoculleus receptaculi (Prokaryotes > Archaea > Methanobacteriota > Methanoculleus)
Genes are placed on KEGG's reference pathway by orthology. The organism may not use every step.

[Reactions]
* D-Glutamine => D-Glutamate. D-Glutamine + H2O <=> D-Glutamate + Ammonia (R01579, EC 3.5.1.2). Catalysed by phosphoribosylformylglycinamidine synthase subunit PurQ / glutaminase: purQ (R6Y96_08885).
* LL-2,6-Diaminoheptanedioate <=> meso-2,6-Diaminoheptanedioate (R02735, EC 5.1.1.7). Catalysed by diaminopimelate epimerase: dapF (R6Y96_10105).
* meso-2,6-Diaminoheptanedioate => L-Lysine. meso-2,6-Diaminoheptanedioate <=> L-Lysine + CO2 (R00451, EC 4.1.1.20). Catalysed by diaminopimelate decarboxylase: lysA (R6Y96_09940).

The pathway described above: D-Amino acid metabolism - Methanoculleus receptaculi
KEGG pathway mrc00470
Class: Metabolism > Metabolism of other amino acids
